Organism: Arabidopsis thaliana
Source: MapMan bin assignment (Mercator4 X4, Ensembl Plants 39)

Genes assigned to this bin (2):
- NRPB11 (DNA-directed RNA polymerase, RBP11-like protein)
- RPC14 (RNApolymerase 14 kDa subunit)

MapMan bin: RNA biosynthesis > DNA-dependent RNA polymerase (Pol) complexes > regulatory subunits > subunit 11
Identifier: 15.1.6.9
Parent bin: RNA biosynthesis > DNA-dependent RNA polymerase (Pol) complexes > regulatory subunits
